Lysine biosynthesis - Natronocytophaga cellulosiphila ABcell3
KEGG pathway ncel00300
Organism: Natronocytophaga cellulosiphila ABcell3
Derived from the reference map by orthology, which does not show that the pathway is active here.
Only part of this genome's gene assignments is listed here.
Class: Metabolism > Amino acid metabolism

## Reactions
* L-Aspartate => 4-Phospho-L-aspartate. ATP + L-Aspartate <=> ADP + 4-Phospho-L-aspartate (R00480, EC 2.7.2.4). Catalysed by bifunctional aspartokinase / homoserine dehydrogenase 1: thrA (RCC89_00245).
* (2S,4S)-4-Hydroxy-2,3,4,5-tetrahydrodipicolinate => 2,3,4,5-Tetrahydrodipicolinate. 2,3,4,5-Tetrahydrodipicolinate + NAD+ + H2O <=> (2S,4S)-4-Hydroxy-2,3,4,5-tetrahydrodipicolinate + NADH + H+ (R04198, EC 1.17.1.8). Catalysed by 4-hydroxy-tetrahydrodipicolinate reductase: dapB (RCC89_16535).
* (2S,4S)-4-Hydroxy-2,3,4,5-tetrahydrodipicolinate => 2,3,4,5-Tetrahydrodipicolinate. 2,3,4,5-Tetrahydrodipicolinate + NADP+ + H2O <=> (2S,4S)-4-Hydroxy-2,3,4,5-tetrahydrodipicolinate + NADPH + H+ (R04199, EC 1.17.1.8). Catalysed by 4-hydroxy-tetrahydrodipicolinate reductase: dapB.
* L-Homoserine <=> L-Aspartate 4-semialdehyde. L-Homoserine + NAD+ <=> L-Aspartate 4-semialdehyde + NADH + H+ (R01773, EC 1.1.1.3). Catalysed by bifunctional aspartokinase / homoserine dehydrogenase 1: thrA.
* L-Homoserine <=> L-Aspartate 4-semialdehyde. L-Homoserine + NADP+ <=> L-Aspartate 4-semialdehyde + NADPH + H+ (R01775, EC 1.1.1.3). Catalysed by bifunctional aspartokinase / homoserine dehydrogenase 1: thrA.
